Organism: Candidatus Profftella armatura (Diaphorina cf. continua). Proteins placed by automatic annotation (unreviewed entries).

Member: thymidylate synthase (EC 2.1.1.45). Genes: thyA (PADco_1390, A0A7R6VYU0)
  dUMP + (6R)-5,10-methylene-5,6,7,8-tetrahydrofolate = 7,8-dihydrofolate + dTMP [RHEA:12104]

Pathway: dTTP biosynthesis (pyrimidine metabolism) in Candidatus Profftella armatura (Diaphorina cf. continua).
